Organism: Lentithecium fluviatile CBS 122367. Proteins placed by automatic annotation (unreviewed entries).

Member: UDP-N-acetylglucosamine--dolichyl-phosphate N-acetylglucosaminephosphotransferase (EC 2.7.8.15). Genes: K458DRAFT_303052 (A0A6G1J289)
  a di-trans,poly-cis-dolichyl phosphate + UDP-N-acetyl-alpha-D-glucosamine = an N-acetyl-alpha-D-glucosaminyl-diphospho-di-trans,poly-cis-dolichol + UMP [RHEA:13289]
Member: dolichyldiphosphatase (EC 3.6.1.43). Genes: K458DRAFT_384663 (A0A6G1JD39)
  a di-trans,poly-cis-dolichyl diphosphate + H2O = a di-trans,poly-cis-dolichyl phosphate + phosphate + H(+) [RHEA:14385]
Member: dolichyl-phosphate-mannose--protein mannosyltransferase (EC 2.4.1.109). Genes: K458DRAFT_306458 (A0A6G1IXK4), K458DRAFT_359446 (A0A6G1JEH6)
  a di-trans,poly-cis-dolichyl beta-D-mannosyl phosphate + L-seryl-[protein] = 3-O-(alpha-D-mannosyl)-L-seryl-[protein] + a di-trans,poly-cis-dolichyl phosphate + H(+) [RHEA:17377]
  a di-trans,poly-cis-dolichyl beta-D-mannosyl phosphate + L-threonyl-[protein] = 3-O-(alpha-D-mannosyl)-L-threonyl-[protein] + a di-trans,poly-cis-dolichyl phosphate + H(+) [RHEA:53396]
Member: dolichyl-phosphate beta-D-mannosyltransferase (EC 2.4.1.83). Genes: K458DRAFT_423173 (A0A6G1IKG6)
  a di-trans,poly-cis-dolichyl phosphate + GDP-alpha-D-mannose = a di-trans,poly-cis-dolichyl beta-D-mannosyl phosphate + GDP [RHEA:21184]
Member: dolichyl-diphosphooligosaccharide--protein glycotransferase (EC 2.4.99.18). Genes: K458DRAFT_307103 (A0A6G1IWU8)
  a di-trans,poly-cis-dolichyl diphosphooligosaccharide + L-asparaginyl-[protein] = N(4)-(oligosaccharide-(1->4)-N-acetyl-beta-D-glucosaminyl-(1->4)-N-acetyl-beta-D-glucosaminyl)-L-asparaginyl-[protein] + a di-trans,poly-cis-dolichyl diphosphate + H(+) [RHEA:22980]
Member: GDP-Man:Man2GlcNAc2-PP-dolichol alpha-1,6-mannosyltransferase (EC 2.4.1.257); GDP-Man:Man1GlcNAc2-PP-dolichol alpha-1,3-mannosyltransferase (EC 2.4.1.132). Genes: K458DRAFT_474657 (A0A6G1JK01)
  an alpha-D-Man-(1->3)-beta-D-Man-(1->4)-beta-D-GlcNAc-(1->4)-alpha-D-GlcNAc-diphospho-di-trans,poly-cis-dolichol + GDP-alpha-D-mannose = an alpha-D-Man-(1->3)-[alpha-D-Man-(1->6)]-beta-D-Man-(1->4)-beta-D-GlcNAc-(1->4)-alpha-D-GlcNAc-diphospho-di-trans,poly-cis-dolichol + GDP + H(+) [RHEA:29519]
  a beta-D-Man-(1->4)-beta-D-GlcNAc-(1->4)-alpha-D-GlcNAc-diphospho-di-trans,poly-cis-dolichol + GDP-alpha-D-mannose = an alpha-D-Man-(1->3)-beta-D-Man-(1->4)-beta-D-GlcNAc-(1->4)-alpha-D-GlcNAc-diphospho-di-trans,poly-cis-dolichol + GDP + H(+) [RHEA:29515]
Member: GDP-Man:Man3GlcNAc2-PP-dolichol alpha-1,2-mannosyltransferase (EC 2.4.1.131). Genes: K458DRAFT_438393 (A0A6G1JNS9)
  an alpha-D-Man-(1->3)-[alpha-D-Man-(1->6)]-beta-D-Man-(1->4)-beta-D-GlcNAc-(1->4)-alpha-D-GlcNAc-diphospho-di-trans,poly-cis-dolichol + 2 GDP-alpha-D-mannose = an alpha-D-Man-(1->2)-alpha-D-Man-(1->2)-alpha-D-Man-(1->3)-[alpha-D-Man-(1->6)]-beta-D-Man-(1->4)-beta-D-GlcNAc-(1->4)-alpha-D-GlcNAc-diphospho-di-trans,poly-cis-dolichol + 2 GDP + 2 H(+) [RHEA:29523]
Member: dolichyl-P-Man:Man5GlcNAc2-PP-dolichol alpha-1,3-mannosyltransferase (EC 2.4.1.258). Genes: K458DRAFT_290218 (A0A6G1JJX8)
  an alpha-D-Man-(1->2)-alpha-D-Man-(1->2)-alpha-D-Man-(1->3)-[alpha-D-Man-(1->6)]-beta-D-Man-(1->4)-beta-D-GlcNAc-(1->4)-alpha-D-GlcNAc-diphospho-di-trans,poly-cis-dolichol + a di-trans,poly-cis-dolichyl beta-D-mannosyl phosphate = an alpha-D-Man-(1->2)-alpha-D-Man-(1->2)-alpha-D-Man-(1->3)-[alpha-D-Man-(1->3)-alpha-D-Man-(1->6)]-beta-D-Man-(1->4)-beta-D-GlcNAc-(1->4)-alpha-D-GlcNAc-diphospho-di-trans,poly-cis-dolichol + a di-trans,poly-cis-dolichyl phosphate + H(+) [RHEA:29527]
Member: dolichyl-P-Man:Man7GlcNAc2-PP-dolichol alpha-1,6-mannosyltransferase (EC 2.4.1.260). Genes: K458DRAFT_306533 (A0A6G1IX90)
  an alpha-D-Man-(1->2)-alpha-D-Man-(1->2)-alpha-D-Man-(1->3)-[alpha-D-Man-(1->2)-alpha-D-Man-(1->3)-alpha-D-Man-(1->6)]-beta-D-Man-(1->4)-beta-D-GlcNAc-(1->4)-alpha-D-GlcNAc-diphospho-di-trans,poly-cis-dolichol + a di-trans,poly-cis-dolichyl beta-D-mannosyl phosphate = an alpha-D-Man-(1->2)-alpha-D-Man-(1->2)-alpha-D-Man-(1->3)-[alpha-D-Man-(1->2)-alpha-D-Man-(1->3)-[alpha-D-Man-(1->6)]-alpha-D-Man-(1->6)]-beta-D-Man-(1->4)-beta-D-GlcNAc-(1->4)-alpha-D-GlcNAc-diphospho-di-trans,poly-cis-dolichol + a di-trans,poly-cis-dolichyl phosphate + H(+) [RHEA:29535]
Member: dolichyl-P-Glc:Glc2Man9GlcNAc2-PP-dolichol alpha-1,2-glucosyltransferase (EC 2.4.1.256). Genes: K458DRAFT_438632 (A0A6G1JL37)
  an alpha-D-Glc-(1->3)-alpha-D-Glc-(1->3)-alpha-D-Man-(1->2)-alpha-D-Man-(1->2)-alpha-D-Man-(1->3)-[alpha-D-Man-(1->2)-alpha-D-Man-(1->3)-[alpha-D-Man-(1->2)-alpha-D-Man-(1->6)]-alpha-D-Man-(1->6)]-beta-D-Man-(1->4)-beta-D-GlcNAc-(1->4)-alpha-D-GlcNAc-diphospho-di-trans,poly-cis-dolichol + a di-trans,poly-cis-dolichyl beta-D-glucosyl phosphate = a alpha-D-Glc-(1->2)-alpha-D-Glc-(1->3)-alpha-D-Glc-(1->3)-alpha-D-Man-(1->2)-alpha-D-Man-(1->2)-alpha-D-Man-(1->3)-[alpha-D-Man-(1->2)-alpha-D-Man-(1->3)-[alpha-D-Man-(1->2)-alpha-D-Man-(1->6)]-alpha-D-Man-(1->6)]-beta-D-Man-(1->4)-beta-D-GlcNAc-(1->4)-alpha-D-GlcNAc-diphospho-di-trans,poly-cis-dolichol + a di-trans,poly-cis-dolichyl phosphate + H(+) [RHEA:29543]
Member: ditrans,polycis-polyprenyl diphosphate synthase [(2E,6E)-farnesyl diphosphate specific] (EC 2.5.1.87). Genes: K458DRAFT_341235 (A0A6G1IXB5)
  n isopentenyl diphosphate + (2E,6E)-farnesyl diphosphate = a di-trans,poly-cis-polyprenyl diphosphate + n diphosphate [RHEA:53008]
Member: dolichyl-phosphate-mannose--protein mannosyltransferase (EC 2.4.1.109). Genes: K458DRAFT_398257 (A0A6G1JNX4)
  a di-trans,poly-cis-dolichyl beta-D-mannosyl phosphate + L-threonyl-[protein] = 3-O-(alpha-D-mannosyl)-L-threonyl-[protein] + a di-trans,poly-cis-dolichyl phosphate + H(+) [RHEA:53396]
  a di-trans,poly-cis-dolichyl beta-D-mannosyl phosphate + L-seryl-[protein] = 3-O-(alpha-D-mannosyl)-L-seryl-[protein] + a di-trans,poly-cis-dolichyl phosphate + H(+) [RHEA:17377]
Member: mannosyl-oligosaccharide 1,2-alpha-mannosidase (EC 3.2.1.113). Genes: K458DRAFT_182238 (A0A6G1IEJ6), K458DRAFT_312230 (A0A6G1IQ45), K458DRAFT_311532 (A0A6G1IQE5)
  N(4)-(alpha-D-Man-(1->2)-alpha-D-Man-(1->2)-alpha-D-Man-(1->3)-[alpha-D-Man-(1->2)-alpha-D-Man-(1->3)-[alpha-D-Man-(1->2)-alpha-D-Man-(1->6)]-alpha-D-Man-(1->6)]-beta-D-Man-(1->4)-beta-D-GlcNAc-(1->4)-beta-D-GlcNAc)-L-asparaginyl-[protein] (N-glucan mannose isomer 9A1,2,3B1,2,3) + 4 H2O = N(4)-(alpha-D-Man-(1->3)-[alpha-D-Man-(1->3)-[alpha-D-Man-(1->6)]-alpha-D-Man-(1->6)]-beta-D-Man-(1->4)-beta-D-GlcNAc-(1->4)-beta-D-GlcNAc)-L-asparaginyl-[protein] (N-glucan mannose isomer 5A1,2) + 4 beta-D-mannose [RHEA:56008]
  N(4)-(alpha-D-Man-(1->2)-alpha-D-Man-(1->2)-alpha-D-Man-(1->3)-[alpha-D-Man-(1->3)-[alpha-D-Man-(1->2)-alpha-D-Man-(1->6)]-alpha-D-Man-(1->6)]-beta-D-Man-(1->4)-beta-D-GlcNAc-(1->4)-beta-D-GlcNAc)-L-asparaginyl-[protein] (N-glucan mannose isomer 8A1,2,3B1,3) + 3 H2O = N(4)-(alpha-D-Man-(1->3)-[alpha-D-Man-(1->3)-[alpha-D-Man-(1->6)]-alpha-D-Man-(1->6)]-beta-D-Man-(1->4)-beta-D-GlcNAc-(1->4)-beta-D-GlcNAc)-L-asparaginyl-[protein] (N-glucan mannose isomer 5A1,2) + 3 beta-D-mannose [RHEA:56028]
Member: mannosyl-oligosaccharide 1,2-alpha-mannosidase (EC 3.2.1.113). Genes: K458DRAFT_305301 (A0A6G1IZB4), K458DRAFT_416121 (A0A6G1J8B4)
  N(4)-(alpha-D-Man-(1->2)-alpha-D-Man-(1->2)-alpha-D-Man-(1->3)-[alpha-D-Man-(1->3)-[alpha-D-Man-(1->2)-alpha-D-Man-(1->6)]-alpha-D-Man-(1->6)]-beta-D-Man-(1->4)-beta-D-GlcNAc-(1->4)-beta-D-GlcNAc)-L-asparaginyl-[protein] (N-glucan mannose isomer 8A1,2,3B1,3) + 3 H2O = N(4)-(alpha-D-Man-(1->3)-[alpha-D-Man-(1->3)-[alpha-D-Man-(1->6)]-alpha-D-Man-(1->6)]-beta-D-Man-(1->4)-beta-D-GlcNAc-(1->4)-beta-D-GlcNAc)-L-asparaginyl-[protein] (N-glucan mannose isomer 5A1,2) + 3 beta-D-mannose [RHEA:56028]
  N(4)-(alpha-D-Man-(1->2)-alpha-D-Man-(1->2)-alpha-D-Man-(1->3)-[alpha-D-Man-(1->2)-alpha-D-Man-(1->3)-[alpha-D-Man-(1->2)-alpha-D-Man-(1->6)]-alpha-D-Man-(1->6)]-beta-D-Man-(1->4)-beta-D-GlcNAc-(1->4)-beta-D-GlcNAc)-L-asparaginyl-[protein] (N-glucan mannose isomer 9A1,2,3B1,2,3) + 4 H2O = N(4)-(alpha-D-Man-(1->3)-[alpha-D-Man-(1->3)-[alpha-D-Man-(1->6)]-alpha-D-Man-(1->6)]-beta-D-Man-(1->4)-beta-D-GlcNAc-(1->4)-beta-D-GlcNAc)-L-asparaginyl-[protein] (N-glucan mannose isomer 5A1,2) + 4 beta-D-mannose [RHEA:56008]
Member: polyprenal reductase (EC 1.3.1.94). Genes: K458DRAFT_209284 (A0A6G1J7W1)
  a di-trans,poly-cis-dolichal + NADP(+) = a di-trans,poly-cis-polyprenal + NADPH + H(+) [RHEA:80727]
Other members. Genes: K458DRAFT_422009 (A0A6G1IPD3), K458DRAFT_433482 (A0A6G1IUP8), K458DRAFT_78163 (A0A6G1IUT3), K458DRAFT_307169 (A0A6G1IW27), K458DRAFT_390701 (A0A6G1IXE6), K458DRAFT_477763 (A0A6G1J2D5), K458DRAFT_364427 (A0A6G1J4X5), K458DRAFT_364560 (A0A6G1J613), K458DRAFT_430192 (A0A6G1J715), K458DRAFT_295900 (A0A6G1JB48), K458DRAFT_332328 (A0A6G1JBE6), K458DRAFT_385572 (A0A6G1JBU6), K458DRAFT_428624 (A0A6G1JC51), K458DRAFT_412549 (A0A6G1JL03), K458DRAFT_353914 (A0A6G1JNW9), K458DRAFT_280839 (A0A6G1JPA5)

Pathway: protein glycosylation (protein modification) in Lentithecium fluviatile CBS 122367.
